# Protein modification > phosphorylation > protein serine/threonine phosphatase superfamily > PPP Fe-Zn-dependent phosphatase families > PP2A-class  phosphatase complexes > scaffold component A

Organism: Oryza alta
Source: MapMan bin assignment (PLAZA 5.0)

Genes assigned to this bin (2):
- GWHGAZTO050298
- GWHGAZTO096799

Identifier: 18.4.25.1.2.1
Parent bin: Protein modification > phosphorylation > protein serine/threonine phosphatase superfamily > PPP Fe-Zn-dependent phosphatase families > PP2A-class  phosphatase complexes
